Pathway: Various types of N-glycan biosynthesis - Meriones unguiculatus (Mongolian gerbil)
KEGG pathway mun00513
Organism: Meriones unguiculatus (Mongolian gerbil) (Eukaryotes > Animals > Mammals > Rodents)
Derived from the reference map by orthology, which does not show that the pathway is active here.
Class: Metabolism > Glycan biosynthesis and metabolism

[Reactions]
  (Glc)3 (GlcNAc)2 (Man)9 (PP-Dol)1 + Protein asparagine => Dolichyl diphosphate + (Glc)3 (GlcNAc)2 (Man)9 (Asn)1. Protein asparagine + G00008 <=> Dolichyl diphosphate + G00009 (R05976, EC 2.4.99.18). Catalysed by dolichyl-diphosphooligosaccharide---protein glycosyltransferase subunit 4: Ost4 (110547700); dolichyl-diphosphooligosaccharide---protein glycosyltransferase: Stt3a (110549453), Stt3b (110560186); dolichyl-diphosphooligosaccharide---protein glycosyltransferase subunit 1 (ribophorin I): Rpn1 (110549569); dolichyl-diphosphooligosaccharide---protein glycosyltransferase subunit 2 (ribophorin II): Rpn2 (110566267); dolichyl-diphosphooligosaccharide---protein glycosyltransferase subunit DAD1/OST2: Dad1 (110550044); dolichyl-diphosphooligosaccharide---protein glycosyltransferase subunit MAGT1/TUSC3: Magt1 (110541910), Tusc3 (110564959); oligosaccharyltransferase complex subunit OSTC: Ostc (110553311), 132656955; dolichyl-diphosphooligosaccharide--protein glycosyltransferase subunit KCP2: Krtcap2 (110545456).
  (GlcNAc)2 (Man)9 (Asn)1 => (GlcNAc)2 (Man)8 (Asn)1. H2O + G00011 <=> D-Mannose + G10694 (R06722, EC 3.2.1.209). Catalysed by endoplasmic reticulum Man9GlcNAc2 1,2-alpha-mannosidase: Man1b1 (110556996).
  (GlcNAc)2 (Man)8 (Asn)1 => (GlcNAc)2 (Man)5 (Asn)1. G10694 + 3 H2O <=> G00012 + 3 D-Mannose (R12479, EC 3.2.1.113). Catalysed by mannosyl-oligosaccharide alpha-1,2-mannosidase: Man1a2 (110539790), Man1c1 (110552127), Man1a1 (110563941).
  (GlcNAc)2 (Man)5 (Asn)1 => (GlcNAc)3 (Man)5 (Asn)1. UDP-N-acetyl-D-glucosamine + G00012 <=> UDP + G00013 (R05983, EC 2.4.1.101). Catalysed by alpha-1,3-mannosyl-glycoprotein beta-1,2-N-acetylglucosaminyltransferase: Mgat1 (110551024).
  (GlcNAc)3 (Man)5 (Asn)1 => (GlcNAc)3 (Man)3 (Asn)1. G00013 + 2 H2O <=> G00014 + 2 alpha-D-Mannose (R05984, EC 3.2.1.114). Catalysed by alpha-mannosidase II: Man2a1 (110552374), Man2a2 (110553370).
  (GlcNAc)3 (Man)3 (Asn)1 => (GlcNAc)4 (Man)3 (Asn)1. UDP-N-acetyl-D-glucosamine + G00014 <=> UDP + G00015 (R05985, EC 2.4.1.143). Catalysed by alpha-1,6-mannosyl-glycoprotein beta-1,2-N-acetylglucosaminyltransferase: Mgat2 (110556907).
  (GlcNAc)4 (Man)3 (Asn)1 => Core fucose. GDP-L-fucose + G00015 <=> GDP + Core fucose (R05988, EC 2.4.1.68). Catalysed by glycoprotein 6-alpha-L-fucosyltransferase: Fut8 (110547766).
  Core fucose => (Gal)2 (GlcNAc)4 (LFuc)1 (Man)3 (Asn)1. 2 UDP-D-galactose + Core fucose <=> 2 UDP + G00017 (R05989, EC 2.4.1.38). Catalysed by beta-1,4-galactosyltransferase 1: B4galt1 (110561670); beta-1,4-galactosyltransferase 2: B4galt2 (110552917); beta-1,4-galactosyltransferase 3: B4galt3 (110554442).
  (GlcNAc)3 (Man)3 (Asn)1 => (GlcNAc)3 (LFuc)1 (Man)3 (Asn)1. GDP-L-fucose + G00014 <=> GDP + G10770 (R09319, EC 2.4.1.68). Catalysed by glycoprotein 6-alpha-L-fucosyltransferase: Fut8.
  (Gal)1 (GlcNAc)3 (LFuc)1 (Man)3 (Asn)1 => (Gal)1 (GlcNAc)2 (LFuc)1 (Man)3 (Asn)1. G13057 + H2O <=> N-Acetyl-D-glucosamine + G13058 (R09323, EC 3.2.1.52). Catalysed by hexosaminidase: Hexd (110548839).
  UDP-N-acetyl-D-glucosamine + N-Acetyl-D-glucosaminyldiphosphodolichol <=> UDP + N,N'-Chitobiosyldiphosphodolichol (R05970, EC 2.4.1.141). Catalysed by beta-1,4-N-acetylglucosaminyltransferase: 110540357, 110544551, 110550431; beta-1,4-N-acetylglucosaminyltransferase: Alg14 (110552857).
  GDP-D-mannose + N,N'-Chitobiosyldiphosphodolichol <=> GDP + G00003 (R05972, EC 2.4.1.142). Catalysed by beta-1,4-mannosyltransferase: Alg1 (110548788).
  GDP-D-mannose + G00003 <=> GDP + G00004 (R05973, EC 2.4.1.132). Catalysed by alpha-1,3/alpha-1,6-mannosyltransferase: Alg2 (110556434).
  UDP-N-acetyl-D-glucosamine + G00015 <=> UDP + G00020 (R05987, EC 2.4.1.145). Catalysed by alpha-1,3-mannosylglycoprotein beta-1,4-N-acetylglucosaminyltransferase A/B: Mgat4a (110545443), Mgat4d (110545815), Mgat4b (110557390).
  G00005 + GDP-D-mannose <=> G10526 + GDP (R06127, EC 2.4.1.131). Catalysed by alpha-1,2-mannosyltransferase: Alg11 (110563880).
  G10526 + GDP-D-mannose <=> G00006 + GDP (R06128, EC 2.4.1.131). Catalysed by alpha-1,2-mannosyltransferase: Alg11.
  GDP-D-mannose + G00004 <=> GDP + G00005 (R06238, EC 2.4.1.257). Catalysed by alpha-1,3/alpha-1,6-mannosyltransferase: Alg2.
  Dolichyl phosphate D-mannose + G00006 <=> Dolichyl phosphate + G10595 (R06258, EC 2.4.1.258). Catalysed by alpha-1,3-mannosyltransferase: Alg3 (110549394).
  Dolichyl phosphate D-mannose + G10596 <=> Dolichyl phosphate + G10597 (R06260, EC 2.4.1.260). Catalysed by alpha-1,6-mannosyltransferase: Alg12 (110549675).
  Dolichyl phosphate D-mannose + G10597 <=> Dolichyl phosphate + G00007 (R06261, EC 2.4.1.261). Catalysed by alpha-1,2-mannosyltransferase: Alg9 (110562004).

[Interactions and regulation (reference wiring, genes placed by orthology)]
  Man1b1 is linked to Man1a2/Man1c1/Man1a1 (relation type not given).
  Man1a2/Man1c1/Man1a1 is linked to Mgat1 (relation type not given).
  Mgat1 is linked to Man2a1/Man2a2 (relation type not given).
  Man2a1/Man2a2 is linked to Mgat2 (relation type not given).

[Other genes on the map]
  St3gal3 (110552921): CMP-N-acetylneuraminate-beta-1,4-galactoside alpha-2,3-sialyltransferase isoform X2 [K00781; EC 2.4.3.6]
  B4galnt3 (110546049): beta-1,4-N-acetylgalactosaminyltransferase 3 [K09656; EC 2.4.1.244]
  B4galnt4 (110553927): N-acetyl-beta-glucosaminyl-glycoprotein 4-beta-N-acetylgalactosaminyltransferase 1 isoform X1 [K09657; EC 2.4.1.244]
  Chst8 (110551669): carbohydrate 4-sulfotransferase 8 [K09672; EC 2.8.2.-]
  Chst9 (110563490): carbohydrate 4-sulfotransferase 9 [K09673; EC 2.8.2.-]
  Hexa (110549565): beta-hexosaminidase subunit alpha [K12373; EC 3.2.1.52]
  Hexb (110550017): beta-hexosaminidase subunit beta [K12373; EC 3.2.1.52]
  Mgat4c (110566104): alpha-1,3-mannosyl-glycoprotein 4-beta-N-acetylglucosaminyltransferase C [K13748; EC 2.4.1.201, 2.4.1.145]
